L-valine biosynthesis in Tepidibacillus decaturensis

Class: Amino-acid biosynthesis. Proteins placed by automatic annotation (unreviewed entries).

Sub-pathway: L-valine from pyruvate
Step 1 of 4: acetolactate synthase (EC 2.2.1.6). Genes: U473_08485 (A0A135L529), U473_08490 (A0A135L7S5)
  2 pyruvate + H(+) = (2S)-2-acetolactate + CO2 [RHEA:25249]
Step 2 of 4: ketol-acid reductoisomerase (NADP(+)) (EC 1.1.1.86); ketol-acid reductoisomerase [NAD(P)(+)] (EC 1.1.1.383). Genes: ilvC (U473_08480, A0A135L527)
  (2R)-2,3-dihydroxy-3-methylbutanoate + NADP(+) = (2S)-2-acetolactate + NADPH + H(+) [RHEA:22068]
  (2R,3R)-2,3-dihydroxy-3-methylpentanoate + NADP(+) = (S)-2-ethyl-2-hydroxy-3-oxobutanoate + NADPH + H(+) [RHEA:13493]
Step 3 of 4: dihydroxy-acid dehydratase (EC 4.2.1.9). Genes: ilvD (U473_08495, A0A135L4Z7)
  (2R)-2,3-dihydroxy-3-methylbutanoate = 3-methyl-2-oxobutanoate + H2O [RHEA:24809]
  (2R,3R)-2,3-dihydroxy-3-methylpentanoate = (S)-3-methyl-2-oxopentanoate + H2O [RHEA:27694]
Step 4 of 4: branched-chain-amino-acid transaminase (EC 2.6.1.42). Genes: ilvE (U473_02820, A0A135L286)
  L-isoleucine + 2-oxoglutarate = (S)-3-methyl-2-oxopentanoate + L-glutamate [RHEA:24801]
  L-valine + 2-oxoglutarate = 3-methyl-2-oxobutanoate + L-glutamate [RHEA:24813]
  L-leucine + 2-oxoglutarate = 4-methyl-2-oxopentanoate + L-glutamate [RHEA:18321]
